MapMan bin: RNA biosynthesis > RNA polymerase II-dependent transcription > transcription elongation > PAF1C transcription initiation and elongation complex > component VIP4/LEO1
Species: Magnolia biondii
Database: MapMan bin assignment (PLAZA 5.0)
Identifier: 15.3.5.1.2
Parent bin: RNA biosynthesis > RNA polymerase II-dependent transcription > transcription elongation > PAF1C transcription initiation and elongation complex

Genes assigned to this bin (3):
- MBI16_g41829_MAGBIO
- MBI05_g05675_MAGBIO
- MBI05_g39010_MAGBIO
